Pathway: Pyrimidine metabolism - Candidatus Electrothrix scaldis
KEGG pathway esd00240
Organism: Candidatus Electrothrix scaldis (Prokaryotes > Bacteria > Thermodesulfobacteriota > Electrothrix)
Genes are placed on KEGG's reference pathway by orthology. The organism may not use every step.
Class: Metabolism > Nucleotide metabolism

De novo pyrimidine biosynthesis, glutamine (+ PRPP) => UMP (module M00051, partly present):
Step 1: L-Glutamine => Carbamoyl phosphate. 2 ATP + L-Glutamine + HCO3- + H2O <=> 2 ADP + Orthophosphate + L-Glutamate + Carbamoyl phosphate (R00575, EC 6.3.5.5). Catalysed by carbamoyl-phosphate synthase large subunit: carB (SD837_15795); carbamoyl-phosphate synthase small subunit: carA (SD837_15800).
Step 2: Carbamoyl phosphate => N-Carbamoyl-L-aspartate. Carbamoyl phosphate + L-Aspartate <=> Orthophosphate + N-Carbamoyl-L-aspartate (R01397, EC 2.1.3.2). Catalysed by aspartate carbamoyltransferase catalytic subunit: SD837_05295.
Step 3: N-Carbamoyl-L-aspartate <=> (S)-Dihydroorotate. (S)-Dihydroorotate + H2O <=> N-Carbamoyl-L-aspartate (R01993, EC 3.5.2.3). Catalysed by dihydroorotase: SD837_05290.
Step 4: (S)-Dihydroorotate <=> Orotate. (S)-Dihydroorotate + NAD+ <=> Orotate + H+ + NADH (R01869, EC 1.3.1.14). Catalysed by dihydroorotate dehydrogenase electron transfer subunit: SD837_22530; dihydroorotate dehydrogenase (NAD+) catalytic subunit: SD837_22525.
Step 5: Orotate + 5-Phospho-alpha-D-ribose 1-diphosphate <=> Orotidine 5'-phosphate. Orotidine 5'-phosphate + Diphosphate <=> Orotate + 5-Phospho-alpha-D-ribose 1-diphosphate (R01870, EC 2.4.2.10). Catalysed by orotate phosphoribosyltransferase: pyrE (SD837_12570).
Step 6: Orotidine 5'-phosphate => UMP. Orotidine 5'-phosphate <=> UMP + CO2 (R00965, EC 4.1.1.23). Catalysed by orotidine-5'-phosphate decarboxylase: pyrF (SD837_16290).

Pyrimidine deoxyribonucleotide biosynthesis, UDP => dTTP (module M00938, partly present):
Step 1: UDP => dUDP. dUDP + Thioredoxin disulfide + H2O <=> Thioredoxin + UDP (R02018, EC 1.17.4.1). Catalysed by ribonucleoside-diphosphate reductase alpha chain: SD837_03165.
Step 2: dUDP <=> dUTP. Reaction R02331. No gene is listed for this step.
Step 3: dUTP => dUMP. dUTP + H2O <=> dUMP + Diphosphate (R02100, EC 3.6.1.23). Catalysed by dUTP diphosphatase: dut (SD837_06785).
Step 4: dUMP => dTMP. 5,10-Methylenetetrahydrofolate + dUMP + NADPH + H+ <=> Tetrahydrofolate + dTMP + NADP+ (R06613, EC 2.1.1.148). Catalysed by thymidylate synthase (FAD): SD837_05070.
Step 5: dTMP => dTDP. ATP + dTMP <=> ADP + dTDP (R02094, EC 2.7.4.9). Catalysed by dTMP kinase: tmk (SD837_18830).
Step 6: dTDP <=> dTTP. Reaction R02093. No gene is listed for this step.

Pyrimidine ribonucleotide biosynthesis, UMP => UDP/UTP,CDP/CTP (module M00052, partly present):
Step 1: UMP <=> UDP. ATP + UMP <=> ADP + UDP (R00158, EC 2.7.4.22). Catalysed by uridylate kinase: pyrH (SD837_19115).
Step 2: UDP <=> UTP. Reaction R00156. No gene is listed for this step.
Step 3: UTP => CTP. ATP + UTP + Ammonia <=> ADP + Orthophosphate + CTP (R00571, EC 6.3.4.2). Catalysed by CTP synthase: SD837_03295. Alternatively: ATP + UTP + L-Glutamine + H2O <=> ADP + Orthophosphate + CTP + L-Glutamate (R00573, EC 6.3.4.2). Catalysed by CTP synthase: SD837_03295.
Step 4: CTP <=> CDP. Reaction R00570. No gene is listed for this step.

Further reactions:
* Uracil => UMP. UMP + Diphosphate <=> Uracil + 5-Phospho-alpha-D-ribose 1-diphosphate (R00966, EC 2.4.2.9). Catalysed by pyrimidine operon attenuation protein / uracil phosphoribosyltransferase: pyrR (SD837_03360).
* Uridine <=> Uracil. Uridine + Orthophosphate <=> Uracil + alpha-D-Ribose 1-phosphate (R01876, EC 2.4.2.2). Catalysed by purine/pyrimidine-nucleoside phosphorylase: SD837_08640.
* dUMP => dUDP. ATP + dUMP <=> ADP + dUDP (R02098, EC 2.7.4.9). Catalysed by dTMP kinase: tmk.
* Thymidine <=> Thymine + 2-Deoxy-D-ribose 1-phosphate. Thymidine + Orthophosphate <=> Thymine + 2-Deoxy-D-ribose 1-phosphate (R01570, EC 2.4.2.2). Catalysed by purine/pyrimidine-nucleoside phosphorylase: SD837_08640.
* dTTP => dTMP. dTTP + H2O <=> dTMP + Diphosphate (R11323, EC 3.6.1.9, 3.6.1.-). Catalysed by nucleoside triphosphate diphosphatase: SD837_07510; nucleoside triphosphate pyrophosphatase: SD837_06250.
* UTP => UMP. UTP + H2O <=> UMP + Diphosphate (R00662, EC 3.6.1.9, 3.6.1.-). Catalysed by nucleoside triphosphate diphosphatase: SD837_07510; nucleoside triphosphate pyrophosphatase: SD837_06250.
* CTP => CMP. CTP + H2O <=> CMP + Diphosphate (R00515, EC 3.6.1.9, 3.6.1.-). Catalysed by nucleoside triphosphate diphosphatase: SD837_07510; nucleoside triphosphate pyrophosphatase: SD837_06250.
* Cytosine <=> Cytidine. Cytidine + Orthophosphate <=> Cytosine + alpha-D-Ribose 1-phosphate (R02296, EC 2.4.2.2). Catalysed by purine/pyrimidine-nucleoside phosphorylase: SD837_08640.
* CMP <=> CDP. ATP + CMP <=> ADP + CDP (R00512, EC 2.7.4.25). Catalysed by CMP/dCMP kinase: cmk (SD837_00600).
* CDP => dCDP. dCDP + Thioredoxin disulfide + H2O <=> Thioredoxin + CDP (R02024, EC 1.17.4.1). Catalysed by ribonucleoside-diphosphate reductase alpha chain: SD837_03165.
* dCTP => dCMP. dCTP + H2O <=> dCMP + Diphosphate (R01668, EC 3.6.1.12). Catalysed by dCTP diphosphatase: SD837_04660.
* dCMP => dUMP. dCMP + H2O <=> dUMP + Ammonia (R01663, EC 3.5.4.12). Catalysed by dCMP deaminase: SD837_16650.
* dCMP <=> dCDP. ATP + dCMP <=> ADP + dCDP (R01665, EC 2.7.4.25). Catalysed by CMP/dCMP kinase: cmk.
